Lipoprotein biosynthesis (N-acyl transfer) in Cellulomonas marina

Class: Protein modification. Proteins placed by automatic annotation (unreviewed entries).

Member: apolipoprotein N-acyltransferase (EC 2.3.1.269). Genes: lnt (SAMN05421867_102306, A0A1I0WC57), lnt (SAMN05421867_10938, A0A1I0Z1I9)
  N-terminal S-1,2-diacyl-sn-glyceryl-L-cysteinyl-[lipoprotein] + a glycerophospholipid = N-acyl-S-1,2-diacyl-sn-glyceryl-L-cysteinyl-[lipoprotein] + a 2-acyl-sn-glycero-3-phospholipid + H(+) [RHEA:48228]
